1-deoxy-D-xylulose 5-phosphate biosynthesis in Vibrio genomosp. F10

Class: Metabolic intermediate biosynthesis. Proteins placed by automatic annotation (unreviewed entries).

Sub-pathway: 1-deoxy-D-xylulose 5-phosphate from D-glyceraldehyde 3-phosphate and pyruvate
Step 1 of 1: 1-deoxy-D-xylulose-5-phosphate synthase (EC 2.2.1.7). Genes: dxs (A6E14_01835, A0A1B9QYD1)
  D-glyceraldehyde 3-phosphate + pyruvate + H(+) = 1-deoxy-D-xylulose 5-phosphate + CO2 [RHEA:12605]
